# Protein homeostasis > protein quality control > ribosome-associated chaperone activities > co-chaperone (ZRF)

Organism: Lonicera japonica
Source: MapMan bin assignment (PLAZA 5.0)

Genes assigned to this bin (1):
- Lj9P652T21

Identifier: 19.1.2.3
Parent bin: Protein homeostasis > protein quality control > ribosome-associated chaperone activities
